UMP biosynthesis via de novo pathway in Novosphingobium piscinae

Class: Pyrimidine metabolism. Proteins placed by automatic annotation (unreviewed entries).

Sub-pathway: (S)-dihydroorotate from bicarbonate
Step 1 of 3: carbamoyl-phosphate synthase (glutamine-hydrolyzing) (EC 6.3.5.5); glutaminase (EC 3.5.1.2). Genes: carA (H7F53_09570, A0A7X1FYR9)
  hydrogencarbonate + L-glutamine + 2 ATP + H2O = carbamoyl phosphate + L-glutamate + 2 ADP + phosphate + 2 H(+) [RHEA:18633]
  L-glutamine + H2O = L-glutamate + NH4(+) [RHEA:15889]
Step 1 of 3: carbamoyl-phosphate synthase (glutamine-hydrolyzing) (EC 6.3.5.5); carbamoyl-phosphate synthase (ammonia) (EC 6.3.4.16). Genes: carB (H7F53_09575, A0A7X1FZW1)
  hydrogencarbonate + L-glutamine + 2 ATP + H2O = carbamoyl phosphate + L-glutamate + 2 ADP + phosphate + 2 H(+) [RHEA:18633]
  hydrogencarbonate + NH4(+) + 2 ATP = carbamoyl phosphate + 2 ADP + phosphate + 2 H(+) [RHEA:18029]
Step 2 of 3: aspartate carbamoyltransferase (EC 2.1.3.2). Genes: pyrB (H7F53_14665, A0A7X1KR64)
  carbamoyl phosphate + L-aspartate = N-carbamoyl-L-aspartate + phosphate + H(+) [RHEA:20013]
Step 3 of 3: dihydroorotase (EC 3.5.2.3). Genes: pyrC (H7F53_10170, A0A7X1KQ92)
  (S)-dihydroorotate + H2O = N-carbamoyl-L-aspartate + H(+) [RHEA:24296]

Sub-pathway: orotate from (S)-dihydroorotate (quinone route)
Step 1 of 1: dihydroorotate dehydrogenase (quinone) (EC 1.3.5.2). Genes: pyrD (H7F53_15480, A0A7X1G0U1)
  (S)-dihydroorotate + a quinone = orotate + a quinol [RHEA:30187]

Sub-pathway: UMP from orotate
Step 1 of 2: orotate phosphoribosyltransferase (EC 2.4.2.10). Genes: pyrE (H7F53_04785, A0A7X1KP96)
  orotidine 5'-phosphate + diphosphate = orotate + 5-phospho-alpha-D-ribose 1-diphosphate [RHEA:10380]
Step 2 of 2: orotidine-5'-phosphate decarboxylase (EC 4.1.1.23). Genes: pyrF (H7F53_07365, A0A7X1FZ01)
  orotidine 5'-phosphate + H(+) = UMP + CO2 [RHEA:11596]
